Organism: Allium sativum
Source: MapMan bin assignment (PLAZA 5.0)

Genes assigned to this bin (31):
Asa0G02727, Asa0G03795, Asa0G03858, Asa0G03913, Asa1G00444, Asa1G01452, Asa2G05590, Asa3G00170, Asa3G02516, Asa3G04582, Asa3G04794, Asa3G04931, Asa4G00159, Asa4G00160, Asa4G00164, Asa4G00165, Asa4G00166, Asa4G00228, Asa4G00376, Asa4G00716, Asa4G01894, Asa4G01896, Asa4G01897, Asa5G00388, Asa5G02932,
Asa5G04037, Asa6G03126, Asa6G03438, Asa6G03503, Asa7G03397, Asa8G05217

MapMan bin: Cell wall organisation > cell wall proteins > expansin activities > alpha-class expansin
Identifier: 21.4.2.1
Parent bin: Cell wall organisation > cell wall proteins > expansin activities
